Glycogen biosynthesis in Sphingobium indicum UT26S

Class: Glycan biosynthesis. Proteins placed by automatic annotation (unreviewed entries).

Member: glucose-1-phosphate adenylyltransferase (EC 2.7.7.27). Genes: glgC (SJA_C1-21950, D4Z347)
  alpha-D-glucose 1-phosphate + ATP + H(+) = ADP-alpha-D-glucose + diphosphate [RHEA:12120]
Member: starch synthase (EC 2.4.1.21). Genes: glgA (SJA_C1-21940, D4Z346)
  [(1->4)-alpha-D-glucosyl](n) + ADP-alpha-D-glucose = [(1->4)-alpha-D-glucosyl](n+1) + ADP + H(+) [RHEA:18189]
Other members. Genes: glgB (SJA_C1-21960, D4Z348)
